Klhl17
Organism: Rattus norvegicus (translated from human by orthology)
Evidence: text mining, prediction, high-throughput screens or automatic expansion of pathway diagrams; not curated as such by hand
Identifier: Q8K430
Protein name: Kelch-like protein 17

Text-mined or predicted regulation:
- E2f4 regulates transcription of Klhl17 [ARACNe-GTEx, PAZAR, DoRothEA confidence D; PMID 21247883]
- Transcription factors without a cited paper, each regulates transcription of Klhl17: Egr1, Tfap2c [PAZAR, DoRothEA confidence D]